L-histidine biosynthesis in Thioploca ingrica

Class: Amino-acid biosynthesis. Proteins placed by automatic annotation (unreviewed entries).

Sub-pathway: L-histidine from 5-phospho-alpha-D-ribose 1-diphosphate
Step 1 of 9: ATP phosphoribosyltransferase (EC 2.4.2.17). Genes: hisG (THII_0365, A0A090AHB1)
  1-(5-phospho-beta-D-ribosyl)-ATP + diphosphate = 5-phospho-alpha-D-ribose 1-diphosphate + ATP [RHEA:18473]
Step 2 of 9: phosphoribosyl-ATP diphosphatase (EC 3.6.1.31). Genes: hisE (THII_1336, A0A090ACW2)
  1-(5-phospho-beta-D-ribosyl)-ATP + H2O = 1-(5-phospho-beta-D-ribosyl)-5'-AMP + diphosphate + H(+) [RHEA:22828]
Step 3 of 9: phosphoribosyl-AMP cyclohydrolase (EC 3.5.4.19); phosphoribosyl-ATP diphosphatase (EC 3.6.1.31). Genes: hisI (THII_0951, A0A090AC31)
  1-(5-phospho-beta-D-ribosyl)-5'-AMP + H2O = 1-(5-phospho-beta-D-ribosyl)-5-[(5-phospho-beta-D-ribosylamino)methylideneamino]imidazole-4-carboxamide [RHEA:20049]
  1-(5-phospho-beta-D-ribosyl)-ATP + H2O = 1-(5-phospho-beta-D-ribosyl)-5'-AMP + diphosphate + H(+) [RHEA:22828]
Step 4 of 9: 1-(5-phosphoribosyl)-5-[(5-phosphoribosylamino)methylideneamino]imidazole-4-carboxamide isomerase (EC 5.3.1.16). Genes: hisA (THII_1333, A0A090AKQ1)
  1-(5-phospho-beta-D-ribosyl)-5-[(5-phospho-beta-D-ribosylamino)methylideneamino]imidazole-4-carboxamide = 5-[(5-phospho-1-deoxy-D-ribulos-1-ylimino)methylamino]-1-(5-phospho-beta-D-ribosyl)imidazole-4-carboxamide [RHEA:15469]
Step 5 of 9: imidazole glycerol-phosphate synthase (EC 4.3.2.10). Genes: hisF (THII_1334, A0A090BUS8)
  5-[(5-phospho-1-deoxy-D-ribulos-1-ylimino)methylamino]-1-(5-phospho-beta-D-ribosyl)imidazole-4-carboxamide + L-glutamine = D-erythro-1-(imidazol-4-yl)glycerol 3-phosphate + 5-amino-1-(5-phospho-beta-D-ribosyl)imidazole-4-carboxamide + L-glutamate + H(+) [RHEA:24793]
Step 5 of 9: imidazole glycerol-phosphate synthase (EC 4.3.2.10); glutaminase (EC 3.5.1.2). Genes: hisH (THII_0805, A0A090AIA1)
  5-[(5-phospho-1-deoxy-D-ribulos-1-ylimino)methylamino]-1-(5-phospho-beta-D-ribosyl)imidazole-4-carboxamide + L-glutamine = D-erythro-1-(imidazol-4-yl)glycerol 3-phosphate + 5-amino-1-(5-phospho-beta-D-ribosyl)imidazole-4-carboxamide + L-glutamate + H(+) [RHEA:24793]
  L-glutamine + H2O = L-glutamate + NH4(+) [RHEA:15889]
Step 7 of 9: histidinol-phosphate transaminase (EC 2.6.1.9). Genes: hisC (THII_1832, A0A090AG64), hisC (THII_3386, A0A090AHA4)
  L-histidinol phosphate + 2-oxoglutarate = 3-(imidazol-4-yl)-2-oxopropyl phosphate + L-glutamate [RHEA:23744]

Not placed at a step:
Other members. Genes: hisZ (THII_2395, A0A090ALJ0)
